EMBL GEMs Saccharopolyspora rectivirgula DSM 43747: Inorganic Ion Transport and Metabolism
Organism: Saccharopolyspora rectivirgula DSM 43747
23 reactions and 9 genes.
The model file names no subsystems; reactions are grouped by the subsystem or pathway that their identifiers have in BiGG, VMH, KEGG or MetaCyc, so a group may be only a fragment of its pathway.

1. Glycosyl transferase (ENTERGLCT1)
   Enterochelin + UDPglucose -> H+ + UDP + Enterobactin monoglycosylated  (cytosol)

2. Glycosyl transferase (ENTERGLCT2)
   UDPglucose + Enterobactin monoglycosylated -> H+ + UDP + Salmochelin-S4  (cytosol)

3. FMNH2-dependent monooxygenase (FDMO), EC 1.14.14.5
   Reduced FMN + Isethionic acid + O2 -> FMN + Glycolaldehyde + H+ + H2O + Sulfite  (cytosol)
   Genes: WP_029721780.1

4. FMNH2-dependent monooxygenase (methanesulfonate) (FDMO2), EC 1.14.14.5
   Reduced FMN + Methanesulfonate + O2 -> Formaldehyde + FMN + H+ + H2O + Sulfite  (cytosol)
   Genes: WP_029721780.1

5. FMNH2-dependent monooxygenase (ethanesulfonate) (FDMO3)
   Ethanesulfonate + Reduced FMN + O2 -> Acetaldehyde + FMN + H+ + H2O + Sulfite  (cytosol)
   Genes: WP_029721780.1

6. FMNH2-dependent monooxygenase (butanesulfonate) (FDMO4), EC 1.14.14.5
   Butanesulfonate + Reduced FMN + O2 -> Butanal + FMN + H+ + H2O + Sulfite  (cytosol)
   Genes: WP_029721780.1

7. FMNH2-dependent monooxygenase (sulfoacetate) (FDMO6)
   Reduced FMN + O2 + Sulfoacetate -> FMN + Glyoxylate + H+ + H2O + Sulfite  (cytosol)
   Genes: WP_029721780.1

8. Enterochelin transport (secretion periplasm) (FEENTERtex)
   Enterochelin [periplasm] + H+ [periplasm] -> H+ [cytosol] + Enterochelin [extracellular space]
   Genes: WP_029721477.1

9. Ferroxidase (FEROpp), EC 1.16.3.1
   4 Fe2+ + 4 H+ + O2 -> 4 Fe3+ + 2 H2O  (periplasm)

10. Hydrogen sulfide oxidation (H2SO)
   Hydrogen sulfide + 2 O2 -> 2 H+ + Sulfate  (cytosol)

11. Potassium transport in via proton symport (periplasm) (Kt2pp)
   H+ [periplasm] + Potassium [periplasm] -> H+ [cytosol] + Potassium [cytosol]
   Genes: WP_029720943.1 or WP_081722385.1

12. Magnesium (Mg+2) ABC transporter (ubtake, periplasm) (MG2uabcpp), EC 3.6.3.2
   ATP [cytosol] + H2O [cytosol] + Magnesium [periplasm] -> ADP [cytosol] + H+ [cytosol] + Magnesium [cytosol] + Phosphate [cytosol]
   Genes: WP_029719503.1 or WP_029720189.1

13. Manganese (Mn+2) transport out via proton antiport (periplasm) (MN2t3pp)
   Mn2+ [cytosol] + H+ [periplasm] -> H+ [cytosol] + Mn2+ [periplasm]
   Genes: WP_029721671.1

14. Sodium proton antiporter (H:NA is 2) (periplasm) (NAt3_2pp)
   Sodium [cytosol] + 2 H+ [periplasm] -> 2 H+ [cytosol] + Sodium [periplasm]
   Genes: WP_029719765.1

15. Sodium transport out via proton antiport (cytoplasm to periplasm) (NAt3pp)
   Sodium [cytosol] + H+ [periplasm] -> H+ [cytosol] + Sodium [periplasm]
   Genes: WP_029721807.1

16. Ammonia reversible transport (periplasm) (NH4tpp)
   Ammonium [periplasm] <-> Ammonium [cytosol]
   Genes: none (spontaneous)

17. O2 transport via diffusion (periplasm) (O2tpp)
   O2 [periplasm] <-> O2 [cytosol]
   Genes: none (spontaneous)

18. Phosphate reversible transport via symport (periplasm) (PIt2rpp)
   H+ [periplasm] + Phosphate [periplasm] <-> H+ [cytosol] + Phosphate [cytosol]

19. Salmochelin S4 transport secretion periplasm (SALCHS4tex)
   H+ [periplasm] + Salmochelin-S4 [periplasm] -> H+ [cytosol] + Salmochelin-S4 [extracellular space]

20. Nickle (Ni+2) transport out via proton antiport (periplasm) (NI2t3pp)
   Nickel [cytosol] + H+ [periplasm] -> H+ [cytosol] + Nickel [periplasm]
   Genes: WP_029721671.1

21. Nickel (+2) transport in via permease (no H+) (NI2tpp)
   Nickel [periplasm] -> Nickel [cytosol]

22. Zinc (Zn+2) transport out via proton antiport (periplasm) (ZN2t3pp)
   Zinc [cytosol] + H+ [periplasm] -> H+ [cytosol] + Zinc [periplasm]
   Genes: WP_029721671.1

23. Zinc transport in via permease (no H+) (ZN2tpp)
   Zinc [periplasm] -> Zinc [cytosol]

Genes: WP_029721780.1, WP_029721477.1, WP_029720943.1, WP_081722385.1, WP_029719503.1, WP_029720189.1, WP_029721671.1, WP_029719765.1, WP_029721807.1